Disease: Houge-Janssens Syndrome 4
Species: Mus musculus
Database: Rat Genome Database disease ontology annotations
Description: A disease characterized by global developmental delay, hypotonia, delayed walking, variably impaired intellectual development, behavioral abnormalities, and poor or absent speech. Caused by heterozygous mutation in the PPP2R5C gene on chromosome 14q32.
Identifier: DOID:9009342
Synonyms: HJS4; PPP2R5C-RELATED DISORDER
Parent terms: is a Houge-Janssens Syndrome
Evidence codes: ISO sequence orthology

Genes annotated directly (1):
- Ppp2r5c (protein phosphatase 2, regulatory subunit B', gamma): ISO from OMIM; ISO from ClinVar PMID:25741868
